L-arabinose degradation via L-ribulose in Bifidobacterium stellenboschense

Class: Carbohydrate degradation. Proteins placed by automatic annotation (unreviewed entries).

Sub-pathway: D-xylulose 5-phosphate from L-arabinose (bacterial route)
Step 1 of 3: L-arabinose isomerase (EC 5.3.1.4). Genes: araA (BSTEL_2157, A0A087DAM4)
  beta-L-arabinopyranose = L-ribulose [RHEA:14821]
